Hydrogen sulfide biosynthesis in Sphaerotilus mobilis

Class: Sulfur metabolism. Proteins placed by automatic annotation (unreviewed entries).

Sub-pathway: sulfite from sulfate
Step 2 of 3: adenylyl-sulfate kinase (EC 2.7.1.25). Genes: cysC (EV685_0002, A0A4Q7M5N3)
  adenosine 5'-phosphosulfate + ATP = 3'-phosphoadenylyl sulfate + ADP + H(+) [RHEA:24152]
